A KEGG organism pathway
Organism: Microbulbifer celer (Prokaryotes > Bacteria > other Gammaproteobacteria > Microbulbifer)
Projected from a reference pathway through KEGG orthologs, so not all of it need apply to this organism.

Reactions
* O-1-Alk-1-enyl-2-acyl-sn-glycero-3-phosphoethanolamine => 1-(1-Alkenyl)-sn-glycero-3-phosphoethanolamine. O-1-Alk-1-enyl-2-acyl-sn-glycero-3-phosphoethanolamine + H2O <=> 1-(1-Alkenyl)-sn-glycero-3-phosphoethanolamine + Carboxylate (R07379, EC 3.1.1.4). Catalysed by phospholipase A1/A2: LPW13_10245.
* 1-Radyl-2-acyl-sn-glycero-3-phosphocholine => 1-Organyl-2-lyso-sn-glycero-3-phosphocholine. 1-Radyl-2-acyl-sn-glycero-3-phosphocholine + H2O <=> 1-Organyl-2-lyso-sn-glycero-3-phosphocholine + Carboxylate (R07387, EC 3.1.1.4). Catalysed by phospholipase A1/A2: LPW13_10245.

This pathway is Ether lipid metabolism - Microbulbifer celer.
KEGG pathway mcel00565
Class: Metabolism > Lipid metabolism
